A KEGG organism pathway
Organism: Turneriella parva (Prokaryotes > Bacteria > Spirochaetota > Turneriella)
Genes are placed on KEGG's reference pathway by orthology. The organism may not use every step.

Reactions
  Daidzin => Daidzein. Daidzin + H2O <=> Daidzein + beta-D-Glucose (R13051, EC 3.2.1.21). Catalysed by beta-glucosidase: Turpa_0202, Turpa_1590, Turpa_3065.
  Genistin => Genistein. Genistin + H2O <=> Genistein + beta-D-Glucose (R13052, EC 3.2.1.21). Catalysed by beta-glucosidase: Turpa_0202, Turpa_1590, Turpa_3065.
  Isoquercitrin => Quercetin. Isoquercitrin + H2O <=> Quercetin + beta-D-Glucose (R13065, EC 3.2.1.21). Catalysed by beta-glucosidase: Turpa_0202, Turpa_1590, Turpa_3065.
  Naringenin 7-O-beta-D-glucoside => Naringenin. Naringenin 7-O-beta-D-glucoside + H2O <=> Naringenin + beta-D-Glucose (R13081, EC 3.2.1.21). Catalysed by beta-glucosidase: Turpa_0202, Turpa_1590, Turpa_3065.

Name of this pathway: Degradation of flavonoids - Turneriella parva
KEGG pathway tpx00946
Class: Metabolism > Biosynthesis of other secondary metabolites

Flavonoids are polyphenolic compounds with the C6-C3-C6 skeleton structure. Natural flavonoids, including their O-glycoside and C-glycoside forms, are synthesized as plant secondary metabolites and thus ubiquitously found in foods of plant origin. Because of the potential health benefits of dietary flavonoids, there has been much interest in characterizing the involvement of gut microbiome and identifying key metabolites and their interactions. For example, equol metabolized from soy products is known to have estrogenic activity.
